# Base excision repair - Cutaneotrichosporon cavernicola
KEGG pathway ccac03410
Organism: Cutaneotrichosporon cavernicola (Eukaryotes > Fungi > Basidiomycetes > Tremellomycetes)
Genes are placed on KEGG's reference pathway by orthology. The organism may not use every step.
Class: Genetic Information Processing > Replication and repair

Genes:
  OGG1 (CcaHIS019_0705260): uncharacterized protein [K03660; EC 3.2.2.-, 4.2.99.18]
  NTH1 (CcaHIS019_0303660): uncharacterized protein [K10773; EC 3.2.2.-, 4.2.99.18]
  UNG1 (CcaHIS019_0510500): uncharacterized protein [K03648; EC 3.2.2.27]
  CcaverHIS019_0300190 (CcaHIS019_0300190): uncharacterized protein [K03575; EC 3.2.2.31]
  APN1 (CcaHIS019_0210300): uncharacterized protein [K10771; EC 3.1.11.2]
  pnk1 (CcaHIS019_0102850): uncharacterized protein [K08073; EC 3.1.3.32, 2.7.1.78]
  pnk1 (CcaHIS019_0410080): uncharacterized protein [K08073; EC 3.1.3.32, 2.7.1.78]
  rna1 (CcaHIS019_0308170): uncharacterized protein [K10862; EC 3.1.4.-]
  CcaverHIS019_0511040 (CcaHIS019_0511040): uncharacterized protein [K03512; EC 2.7.7.7, 4.2.99.-]
  CcaverHIS019_0112810 (CcaHIS019_0112810): uncharacterized protein [K10798, K28005; EC 2.4.2.-, 2.4.2.30]
  HNT3 (CcaHIS019_0406190): uncharacterized protein [K10863; EC 3.6.1.70, 3.6.1.71, 3.6.1.72]
  MIP1 (CcaHIS019_0507270): uncharacterized protein [K02332; EC 2.7.7.7]
  POL3 (CcaHIS019_0306750): uncharacterized protein [K02327; EC 2.7.7.7]
  cdc1 (CcaHIS019_0508650): uncharacterized protein [K02328]
  CcaverHIS019_0302640 (CcaHIS019_0302640): uncharacterized protein [K03504]
  CcaverHIS019_0101100 (CcaHIS019_0101100): uncharacterized protein [K03505]
  POL2 (CcaHIS019_0104050): uncharacterized protein [K02324; EC 2.7.7.7]
  DPB2 (CcaHIS019_0309140): uncharacterized protein [K02325; EC 2.7.7.7]
  CcaverHIS019_0605870 (CcaHIS019_0605870): uncharacterized protein [K02326; EC 2.7.7.7]
  CcaverHIS019_0306990 (CcaHIS019_0306990): uncharacterized protein [K03506; EC 2.7.7.7]
  POL30 (CcaHIS019_0305060): uncharacterized protein [K04802]
  rfc1 (CcaHIS019_0600950): uncharacterized protein [K10754]
  RFC2 (CcaHIS019_0602970): uncharacterized protein [K10755]
  RFC4 (CcaHIS019_0309300): uncharacterized protein [K10755]
  RFC3 (CcaHIS019_0110230): uncharacterized protein [K10756]
  RFC5 (CcaHIS019_0404870): uncharacterized protein [K10756]
  FEN1 (CcaHIS019_0602040): uncharacterized protein [K04799; EC 3.1.-.-]
  cdc17 (CcaHIS019_0201890): uncharacterized protein [K10747; EC 6.5.1.1, 6.5.1.6, 6.5.1.7]
  CcaverHIS019_0102690 (CcaHIS019_0102690): uncharacterized protein [K10563; EC 3.2.2.23, 4.2.99.18]
  CcaverHIS019_0509080 (CcaHIS019_0509080): uncharacterized protein [K01247; EC 3.2.2.21]
